Regulon: MELO3C006973 targets (part 1 of 2)
Species: Cucumis melo
Database: PlantRegMap
Method: promoter scan with the factor's binding motif, no further support

Genes with the motif in their promoter (4220):
MELO3C000008, MELO3C000016, MELO3C000019, MELO3C000038, MELO3C000042, MELO3C000052, MELO3C000055, MELO3C000061, MELO3C000067, MELO3C000068, MELO3C000069, MELO3C000072, MELO3C000075, MELO3C000078, MELO3C000080, MELO3C000089, MELO3C000091, MELO3C000092, MELO3C000094, MELO3C000102, MELO3C000112, MELO3C000122, MELO3C000125, MELO3C000131, MELO3C000137,
MELO3C000154, MELO3C000157, MELO3C000169, MELO3C000170, MELO3C000171, MELO3C000172, MELO3C000174, MELO3C000177, MELO3C000189, MELO3C000190, MELO3C000192, MELO3C000202, MELO3C000205, MELO3C000217, MELO3C000222, MELO3C000243, MELO3C000250, MELO3C000266, MELO3C000271, MELO3C000274, MELO3C000278, MELO3C000293, MELO3C000296, MELO3C000307, MELO3C000313,
MELO3C000314, MELO3C000323, MELO3C000328, MELO3C000338, MELO3C000353, MELO3C000358, MELO3C000359, MELO3C000360, MELO3C000362, MELO3C000371, MELO3C000386, MELO3C000391, MELO3C000396, MELO3C000411, MELO3C000413, MELO3C000426, MELO3C000430, MELO3C000432, MELO3C000435, MELO3C000437, MELO3C000441, MELO3C000464, MELO3C000472, MELO3C000478, MELO3C000481,
MELO3C000485, MELO3C000486, MELO3C000495, MELO3C000499, MELO3C000503, MELO3C000521, MELO3C000532, MELO3C000542, MELO3C000547, MELO3C000549, MELO3C000553, MELO3C000554, MELO3C000559, MELO3C000561, MELO3C000567, MELO3C000573, MELO3C000579, MELO3C000580, MELO3C000588, MELO3C000589, MELO3C000604, MELO3C000607, MELO3C000609, MELO3C000610, MELO3C000612,
MELO3C000614, MELO3C000616, MELO3C000623, MELO3C000632, MELO3C000635, MELO3C000646, MELO3C000648, MELO3C000657, MELO3C000668, MELO3C000670, MELO3C000676, MELO3C000678, MELO3C000681, MELO3C000690, MELO3C000696, MELO3C000702, MELO3C000705, MELO3C000718, MELO3C000719, MELO3C000720, MELO3C000727, MELO3C000737, MELO3C000744, MELO3C000747, MELO3C000750,
MELO3C000752, MELO3C000775, MELO3C000776, MELO3C000782, MELO3C000783, MELO3C000784, MELO3C000785, MELO3C000786, MELO3C000814, MELO3C000819, MELO3C000820, MELO3C000826, MELO3C000832, MELO3C000834, MELO3C000836, MELO3C000845, MELO3C000846, MELO3C000851, MELO3C000852, MELO3C000853, MELO3C000858, MELO3C000861, MELO3C000863, MELO3C000864, MELO3C000866,
MELO3C000867, MELO3C000870, MELO3C000872, MELO3C000877, MELO3C000880, MELO3C000883, MELO3C000885, MELO3C000897, MELO3C000901, MELO3C000905, MELO3C000907, MELO3C000908, MELO3C000911, MELO3C000913, MELO3C000915, MELO3C000918, MELO3C000920, MELO3C000925, MELO3C000935, MELO3C000943, MELO3C000945, MELO3C000947, MELO3C000948, MELO3C000949, MELO3C000954,
MELO3C000980, MELO3C000992, MELO3C000996, MELO3C000999, MELO3C001004, MELO3C001010, MELO3C001013, MELO3C001015, MELO3C001016, MELO3C001017, MELO3C001022, MELO3C001025, MELO3C001026, MELO3C001028, MELO3C001040, MELO3C001041, MELO3C001042, MELO3C001045, MELO3C001048, MELO3C001049, MELO3C001050, MELO3C001054, MELO3C001064, MELO3C001066, MELO3C001070,
MELO3C001073, MELO3C001074, MELO3C001077, MELO3C001078, MELO3C001080, MELO3C001086, MELO3C001087, MELO3C001092, MELO3C001095, MELO3C001097, MELO3C001098, MELO3C001099, MELO3C001108, MELO3C001109, MELO3C001116, MELO3C001120, MELO3C001125, MELO3C001126, MELO3C001133, MELO3C001134, MELO3C001138, MELO3C001141, MELO3C001143, MELO3C001145, MELO3C001147,
MELO3C001149, MELO3C001150, MELO3C001154, MELO3C001155, MELO3C001160, MELO3C001180, MELO3C001186, MELO3C001188, MELO3C001194, MELO3C001196, MELO3C001199, MELO3C001201, MELO3C001204, MELO3C001209, MELO3C001223, MELO3C001229, MELO3C001230, MELO3C001231, MELO3C001234, MELO3C001236, MELO3C001240, MELO3C001244, MELO3C001249, MELO3C001257, MELO3C001258,
MELO3C001265, MELO3C001267, MELO3C001269, MELO3C001271, MELO3C001274, MELO3C001276, MELO3C001278, MELO3C001279, MELO3C001280, MELO3C001283, MELO3C001284, MELO3C001290, MELO3C001292, MELO3C001297, MELO3C001301, MELO3C001302, MELO3C001315, MELO3C001316, MELO3C001318, MELO3C001321, MELO3C001322, MELO3C001325, MELO3C001329, MELO3C001335, MELO3C001339,
MELO3C001350, MELO3C001353, MELO3C001357, MELO3C001361, MELO3C001371, MELO3C001372, MELO3C001375, MELO3C001376, MELO3C001386, MELO3C001390, MELO3C001391, MELO3C001395, MELO3C001399, MELO3C001400, MELO3C001401, MELO3C001403, MELO3C001410, MELO3C001413, MELO3C001421, MELO3C001425, MELO3C001429, MELO3C001436, MELO3C001437, MELO3C001442, MELO3C001445,
MELO3C001447, MELO3C001450, MELO3C001453, MELO3C001468, MELO3C001470, MELO3C001478, MELO3C001479, MELO3C001481, MELO3C001482, MELO3C001483, MELO3C001486, MELO3C001492, MELO3C001495, MELO3C001516, MELO3C001518, MELO3C001519, MELO3C001521, MELO3C001522, MELO3C001527, MELO3C001529, MELO3C001532, MELO3C001534, MELO3C001537, MELO3C001539, MELO3C001543,
MELO3C001546, MELO3C001550, MELO3C001553, MELO3C001558, MELO3C001560, MELO3C001565, MELO3C001567, MELO3C001569, MELO3C001570, MELO3C001572, MELO3C001573, MELO3C001577, MELO3C001579, MELO3C001580, MELO3C001583, MELO3C001584, MELO3C001590, MELO3C001593, MELO3C001597, MELO3C001601, MELO3C001602, MELO3C001605, MELO3C001606, MELO3C001611, MELO3C001615,
MELO3C001617, MELO3C001620, MELO3C001628, MELO3C001630, MELO3C001631, MELO3C001637, MELO3C001640, MELO3C001646, MELO3C001652, MELO3C001662, MELO3C001668, MELO3C001672, MELO3C001673, MELO3C001680, MELO3C001682, MELO3C001695, MELO3C001697, MELO3C001699, MELO3C001707, MELO3C001708, MELO3C001710, MELO3C001712, MELO3C001725, MELO3C001728, MELO3C001730,
MELO3C001732, MELO3C001733, MELO3C001739, MELO3C001741, MELO3C001748, MELO3C001754, MELO3C001755, MELO3C001764, MELO3C001772, MELO3C001776, MELO3C001778, MELO3C001779, MELO3C001784, MELO3C001789, MELO3C001795, MELO3C001796, MELO3C001797, MELO3C001799, MELO3C001800, MELO3C001801, MELO3C001808, MELO3C001813, MELO3C001818, MELO3C001828, MELO3C001833,
MELO3C001836, MELO3C001842, MELO3C001853, MELO3C001859, MELO3C001862, MELO3C001870, MELO3C001872, MELO3C001873, MELO3C001878, MELO3C001884, MELO3C001885, MELO3C001892, MELO3C001902, MELO3C001906, MELO3C001931, MELO3C001933, MELO3C001939, MELO3C001940, MELO3C001954, MELO3C001987, MELO3C001994, MELO3C001999, MELO3C002000, MELO3C002013, MELO3C002018,
MELO3C002054, MELO3C002055, MELO3C002057, MELO3C002084, MELO3C002091, MELO3C002098, MELO3C002111, MELO3C002120, MELO3C002125, MELO3C002133, MELO3C002148, MELO3C002150, MELO3C002153, MELO3C002160, MELO3C002165, MELO3C002175, MELO3C002181, MELO3C002199, MELO3C002206, MELO3C002212, MELO3C002234, MELO3C002236, MELO3C002243, MELO3C002245, MELO3C002250,
MELO3C002253, MELO3C002254, MELO3C002294, MELO3C002303, MELO3C002311, MELO3C002318, MELO3C002322, MELO3C002332, MELO3C002333, MELO3C002341, MELO3C002352, MELO3C002353, MELO3C002358, MELO3C002359, MELO3C002371, MELO3C002381, MELO3C002397, MELO3C002406, MELO3C002409, MELO3C002411, MELO3C002418, MELO3C002444, MELO3C002445, MELO3C002447, MELO3C002449,
MELO3C002465, MELO3C002468, MELO3C002470, MELO3C002475, MELO3C002483, MELO3C002506, MELO3C002510, MELO3C002544, MELO3C002553, MELO3C002554, MELO3C002557, MELO3C002571, MELO3C002572, MELO3C002578, MELO3C002591, MELO3C002595, MELO3C002597, MELO3C002601, MELO3C002603, MELO3C002610, MELO3C002619, MELO3C002623, MELO3C002625, MELO3C002635, MELO3C002639,
MELO3C002643, MELO3C002652, MELO3C002654, MELO3C002661, MELO3C002668, MELO3C002671, MELO3C002689, MELO3C002718, MELO3C002726, MELO3C002739, MELO3C002741, MELO3C002758, MELO3C002782, MELO3C002785, MELO3C002789, MELO3C002809, MELO3C002820, MELO3C002821, MELO3C002822, MELO3C002824, MELO3C002827, MELO3C002831, MELO3C002834, MELO3C002871, MELO3C002875,
MELO3C002882, MELO3C002893, MELO3C002895, MELO3C002900, MELO3C002909, MELO3C002910, MELO3C002918, MELO3C002931, MELO3C002934, MELO3C002938, MELO3C002941, MELO3C002961, MELO3C002968, MELO3C002979, MELO3C002989, MELO3C002991, MELO3C003003, MELO3C003008, MELO3C003009, MELO3C003015, MELO3C003020, MELO3C003021, MELO3C003022, MELO3C003026, MELO3C003036,
MELO3C003039, MELO3C003041, MELO3C003049, MELO3C003054, MELO3C003055, MELO3C003057, MELO3C003062, MELO3C003068, MELO3C003069, MELO3C003072, MELO3C003085, MELO3C003086, MELO3C003089, MELO3C003091, MELO3C003092, MELO3C003099, MELO3C003108, MELO3C003116, MELO3C003118, MELO3C003119, MELO3C003124, MELO3C003125, MELO3C003127, MELO3C003129, MELO3C003146,
MELO3C003153, MELO3C003154, MELO3C003161, MELO3C003163, MELO3C003166, MELO3C003167, MELO3C003168, MELO3C003172, MELO3C003177, MELO3C003181, MELO3C003184, MELO3C003191, MELO3C003192, MELO3C003199, MELO3C003202, MELO3C003212, MELO3C003214, MELO3C003217, MELO3C003223, MELO3C003233, MELO3C003243, MELO3C003254, MELO3C003255, MELO3C003256, MELO3C003261,
MELO3C003276, MELO3C003282, MELO3C003287, MELO3C003300, MELO3C003302, MELO3C003310, MELO3C003316, MELO3C003321, MELO3C003329, MELO3C003337, MELO3C003344, MELO3C003355, MELO3C003362, MELO3C003368, MELO3C003370, MELO3C003373, MELO3C003404, MELO3C003412, MELO3C003415, MELO3C003422, MELO3C003425, MELO3C003430, MELO3C003431, MELO3C003437, MELO3C003447,
MELO3C003457, MELO3C003458, MELO3C003461, MELO3C003471, MELO3C003488, MELO3C003493, MELO3C003495, MELO3C003496, MELO3C003499, MELO3C003500, MELO3C003521, MELO3C003526, MELO3C003544, MELO3C003546, MELO3C003548, MELO3C003555, MELO3C003556, MELO3C003565, MELO3C003575, MELO3C003583, MELO3C003592, MELO3C003593, MELO3C003600, MELO3C003612, MELO3C003613,
MELO3C003616, MELO3C003626, MELO3C003649, MELO3C003653, MELO3C003656, MELO3C003669, MELO3C003677, MELO3C003685, MELO3C003695, MELO3C003699, MELO3C003712, MELO3C003717, MELO3C003727, MELO3C003731, MELO3C003734, MELO3C003743, MELO3C003755, MELO3C003764, MELO3C003765, MELO3C003772, MELO3C003775, MELO3C003777, MELO3C003780, MELO3C003789, MELO3C003794,
MELO3C003802, MELO3C003806, MELO3C003815, MELO3C003818, MELO3C003834, MELO3C003837, MELO3C003844, MELO3C003846, MELO3C003852, MELO3C003869, MELO3C003870, MELO3C003882, MELO3C003888, MELO3C003896, MELO3C003898, MELO3C003900, MELO3C003901, MELO3C003911, MELO3C003914, MELO3C003915, MELO3C003920, MELO3C003937, MELO3C003938, MELO3C003946, MELO3C003948,
MELO3C003956, MELO3C003960, MELO3C003965, MELO3C003966, MELO3C003968, MELO3C003974, MELO3C003983, MELO3C003994, MELO3C004010, MELO3C004020, MELO3C004022, MELO3C004024, MELO3C004026, MELO3C004027, MELO3C004031, MELO3C004034, MELO3C004035, MELO3C004036, MELO3C004040, MELO3C004042, MELO3C004050, MELO3C004051, MELO3C004064, MELO3C004066, MELO3C004070,
MELO3C004078, MELO3C004083, MELO3C004087, MELO3C004094, MELO3C004112, MELO3C004113, MELO3C004115, MELO3C004116, MELO3C004126, MELO3C004130, MELO3C004132, MELO3C004140, MELO3C004147, MELO3C004150, MELO3C004153, MELO3C004161, MELO3C004165, MELO3C004175, MELO3C004180, MELO3C004182, MELO3C004195, MELO3C004197, MELO3C004199, MELO3C004215, MELO3C004227,
MELO3C004251, MELO3C004273, MELO3C004286, MELO3C004306, MELO3C004326, MELO3C004332, MELO3C004349, MELO3C004358, MELO3C004360, MELO3C004373, MELO3C004378, MELO3C004394, MELO3C004398, MELO3C004415, MELO3C004418, MELO3C004422, MELO3C004423, MELO3C004426, MELO3C004428, MELO3C004432, MELO3C004440, MELO3C004444, MELO3C004448, MELO3C004454, MELO3C004467,
MELO3C004480, MELO3C004481, MELO3C004483, MELO3C004490, MELO3C004505, MELO3C004511, MELO3C004518, MELO3C004524, MELO3C004527, MELO3C004528, MELO3C004549, MELO3C004552, MELO3C004558, MELO3C004564, MELO3C004566, MELO3C004570, MELO3C004571, MELO3C004579, MELO3C004590, MELO3C004591, MELO3C004600, MELO3C004601, MELO3C004621, MELO3C004622, MELO3C004624,
MELO3C004633, MELO3C004634, MELO3C004635, MELO3C004636, MELO3C004642, MELO3C004644, MELO3C004649, MELO3C004651, MELO3C004670, MELO3C004691, MELO3C004695, MELO3C004696, MELO3C004697, MELO3C004698, MELO3C004706, MELO3C004718, MELO3C004719, MELO3C004724, MELO3C004731, MELO3C004733, MELO3C004751, MELO3C004781, MELO3C004791, MELO3C004797, MELO3C004798,
MELO3C004799, MELO3C004800, MELO3C004801, MELO3C004818, MELO3C004836, MELO3C004844, MELO3C004851, MELO3C004852, MELO3C004858, MELO3C004863, MELO3C004868, MELO3C004873, MELO3C004881, MELO3C004890, MELO3C004891, MELO3C004892, MELO3C004904, MELO3C004905, MELO3C004907, MELO3C004912, MELO3C004918, MELO3C004929, MELO3C004935, MELO3C004938, MELO3C004944,
MELO3C004972, MELO3C004977, MELO3C005000, MELO3C005010, MELO3C005042, MELO3C005049, MELO3C005050, MELO3C005064, MELO3C005067, MELO3C005072, MELO3C005077, MELO3C005090, MELO3C005094, MELO3C005101, MELO3C005102, MELO3C005105, MELO3C005111, MELO3C005113, MELO3C005128, MELO3C005140, MELO3C005150, MELO3C005155, MELO3C005156, MELO3C005174, MELO3C005178,
MELO3C005202, MELO3C005218, MELO3C005227, MELO3C005234, MELO3C005241, MELO3C005261, MELO3C005277, MELO3C005279, MELO3C005283, MELO3C005285, MELO3C005290, MELO3C005293, MELO3C005302, MELO3C005312, MELO3C005314, MELO3C005317, MELO3C005319, MELO3C005320, MELO3C005327, MELO3C005337, MELO3C005349, MELO3C005351, MELO3C005355, MELO3C005357, MELO3C005367,
MELO3C005368, MELO3C005376, MELO3C005392, MELO3C005407, MELO3C005408, MELO3C005409, MELO3C005410, MELO3C005411, MELO3C005414, MELO3C005432, MELO3C005454, MELO3C005455, MELO3C005478, MELO3C005485, MELO3C005486, MELO3C005487, MELO3C005491, MELO3C005494, MELO3C005495, MELO3C005502, MELO3C005514, MELO3C005529, MELO3C005546, MELO3C005552, MELO3C005559,
MELO3C005566, MELO3C005584, MELO3C005587, MELO3C005624, MELO3C005636, MELO3C005645, MELO3C005654, MELO3C005659, MELO3C005665, MELO3C005671, MELO3C005683, MELO3C005686, MELO3C005692, MELO3C005697, MELO3C005699, MELO3C005701, MELO3C005706, MELO3C005720, MELO3C005727, MELO3C005751, MELO3C005752, MELO3C005761, MELO3C005777, MELO3C005778, MELO3C005794,
MELO3C005796, MELO3C005811, MELO3C005818, MELO3C005821, MELO3C005830, MELO3C005834, MELO3C005841, MELO3C005843, MELO3C005846, MELO3C005851, MELO3C005876, MELO3C005879, MELO3C005881, MELO3C005882, MELO3C005883, MELO3C005889, MELO3C005896, MELO3C005904, MELO3C005910, MELO3C005913, MELO3C005919, MELO3C005921, MELO3C005922, MELO3C005930, MELO3C005936,
MELO3C005938, MELO3C005942, MELO3C005944, MELO3C005946, MELO3C005948, MELO3C005950, MELO3C005961, MELO3C005967, MELO3C005977, MELO3C005990, MELO3C005991, MELO3C005997, MELO3C006007, MELO3C006008, MELO3C006009, MELO3C006020, MELO3C006024, MELO3C006025, MELO3C006026, MELO3C006034, MELO3C006036, MELO3C006040, MELO3C006041, MELO3C006054, MELO3C006057,
MELO3C006059, MELO3C006061, MELO3C006064, MELO3C006068, MELO3C006072, MELO3C006077, MELO3C006078, MELO3C006080, MELO3C006095, MELO3C006102, MELO3C006119, MELO3C006129, MELO3C006130, MELO3C006136, MELO3C006138, MELO3C006144, MELO3C006149, MELO3C006151, MELO3C006154, MELO3C006164, MELO3C006181, MELO3C006183, MELO3C006185, MELO3C006194, MELO3C006197,
MELO3C006204, MELO3C006206, MELO3C006215, MELO3C006219, MELO3C006229, MELO3C006233, MELO3C006234, MELO3C006239, MELO3C006242, MELO3C006245, MELO3C006247, MELO3C006261, MELO3C006267, MELO3C006281, MELO3C006282, MELO3C006287, MELO3C006288, MELO3C006300, MELO3C006301, MELO3C006308, MELO3C006311, MELO3C006331, MELO3C006339, MELO3C006340, MELO3C006345,
MELO3C006357, MELO3C006362, MELO3C006363, MELO3C006364, MELO3C006368, MELO3C006370, MELO3C006371, MELO3C006374, MELO3C006380, MELO3C006387, MELO3C006388, MELO3C006391, MELO3C006394, MELO3C006399, MELO3C006406, MELO3C006408, MELO3C006414, MELO3C006417, MELO3C006427, MELO3C006429, MELO3C006435, MELO3C006445, MELO3C006459, MELO3C006467, MELO3C006479,
MELO3C006483, MELO3C006484, MELO3C006487, MELO3C006500, MELO3C006501, MELO3C006503, MELO3C006507, MELO3C006514, MELO3C006516, MELO3C006525, MELO3C006531, MELO3C006544, MELO3C006554, MELO3C006559, MELO3C006560, MELO3C006561, MELO3C006568, MELO3C006569, MELO3C006588, MELO3C006589, MELO3C006594, MELO3C006597, MELO3C006599, MELO3C006619, MELO3C006622,
MELO3C006631, MELO3C006635, MELO3C006636, MELO3C006638, MELO3C006649, MELO3C006650, MELO3C006651, MELO3C006652, MELO3C006657, MELO3C006663, MELO3C006668, MELO3C006679, MELO3C006687, MELO3C006720, MELO3C006722, MELO3C006723, MELO3C006728, MELO3C006731, MELO3C006743, MELO3C006745, MELO3C006756, MELO3C006757, MELO3C006758, MELO3C006765, MELO3C006771,
MELO3C006772, MELO3C006800, MELO3C006808, MELO3C006827, MELO3C006829, MELO3C006831, MELO3C006857, MELO3C006870, MELO3C006879, MELO3C006884, MELO3C006901, MELO3C006904, MELO3C006909, MELO3C006911, MELO3C006915, MELO3C006920, MELO3C006926, MELO3C006933, MELO3C006941, MELO3C006947, MELO3C006956, MELO3C006961, MELO3C006967, MELO3C006971, MELO3C006985,
MELO3C006987, MELO3C006997, MELO3C006999, MELO3C007004, MELO3C007016, MELO3C007024, MELO3C007027, MELO3C007037, MELO3C007045, MELO3C007046, MELO3C007047, MELO3C007055, MELO3C007056, MELO3C007060, MELO3C007066, MELO3C007073, MELO3C007092, MELO3C007093, MELO3C007103, MELO3C007105, MELO3C007109, MELO3C007111, MELO3C007127, MELO3C007129, MELO3C007132,
MELO3C007134, MELO3C007138, MELO3C007143, MELO3C007144, MELO3C007145, MELO3C007148, MELO3C007164, MELO3C007173, MELO3C007179, MELO3C007184, MELO3C007191, MELO3C007195, MELO3C007196, MELO3C007197, MELO3C007250, MELO3C007259, MELO3C007270, MELO3C007275, MELO3C007278, MELO3C007279, MELO3C007305, MELO3C007310, MELO3C007312, MELO3C007313, MELO3C007336,
MELO3C007342, MELO3C007344, MELO3C007346, MELO3C007347, MELO3C007359, MELO3C007368, MELO3C007370, MELO3C007386, MELO3C007402, MELO3C007409, MELO3C007416, MELO3C007420, MELO3C007429, MELO3C007430, MELO3C007431, MELO3C007462, MELO3C007472, MELO3C007491, MELO3C007492, MELO3C007496, MELO3C007497, MELO3C007505, MELO3C007518, MELO3C007532, MELO3C007542,
MELO3C007543, MELO3C007548, MELO3C007551, MELO3C007559, MELO3C007566, MELO3C007570, MELO3C007578, MELO3C007586, MELO3C007594, MELO3C007601, MELO3C007611, MELO3C007615, MELO3C007622, MELO3C007636, MELO3C007648, MELO3C007654, MELO3C007655, MELO3C007658, MELO3C007659, MELO3C007664, MELO3C007677, MELO3C007678, MELO3C007686, MELO3C007710, MELO3C007717,
MELO3C007719, MELO3C007726, MELO3C007727, MELO3C007735, MELO3C007761, MELO3C007763, MELO3C007765, MELO3C007809, MELO3C007810, MELO3C007821, MELO3C007822, MELO3C007824, MELO3C007828, MELO3C007832, MELO3C007833, MELO3C007837, MELO3C007843, MELO3C007850, MELO3C007859, MELO3C007860, MELO3C007876, MELO3C007877, MELO3C007879, MELO3C007880, MELO3C007884,
MELO3C007887, MELO3C007888, MELO3C007889, MELO3C007906, MELO3C007915, MELO3C007916, MELO3C007924, MELO3C007941, MELO3C007952, MELO3C007954, MELO3C007957, MELO3C007958, MELO3C007972, MELO3C007975, MELO3C007992, MELO3C008000, MELO3C008012, MELO3C008020, MELO3C008021, MELO3C008022, MELO3C008033, MELO3C008040, MELO3C008048, MELO3C008058, MELO3C008075,
MELO3C008079, MELO3C008089, MELO3C008095, MELO3C008111, MELO3C008112, MELO3C008134, MELO3C008141, MELO3C008144, MELO3C008152, MELO3C008155, MELO3C008156, MELO3C008160, MELO3C008162, MELO3C008167, MELO3C008168, MELO3C008182, MELO3C008185, MELO3C008186, MELO3C008192, MELO3C008196, MELO3C008200, MELO3C008202, MELO3C008223, MELO3C008232, MELO3C008235,
MELO3C008237, MELO3C008238, MELO3C008248, MELO3C008249, MELO3C008251, MELO3C008254, MELO3C008267, MELO3C008270, MELO3C008280, MELO3C008283, MELO3C008284, MELO3C008286, MELO3C008289, MELO3C008295, MELO3C008297, MELO3C008302, MELO3C008313, MELO3C008321, MELO3C008346, MELO3C008347, MELO3C008348, MELO3C008360, MELO3C008362, MELO3C008363, MELO3C008365,
MELO3C008374, MELO3C008375, MELO3C008380, MELO3C008382, MELO3C008383, MELO3C008384, MELO3C008385, MELO3C008386, MELO3C008387, MELO3C008391, MELO3C008395, MELO3C008397, MELO3C008398, MELO3C008400, MELO3C008405, MELO3C008409, MELO3C008411, MELO3C008426, MELO3C008430, MELO3C008432, MELO3C008436, MELO3C008441, MELO3C008443, MELO3C008460, MELO3C008486,
MELO3C008501, MELO3C008508, MELO3C008515, MELO3C008525, MELO3C008528, MELO3C008531, MELO3C008534, MELO3C008536, MELO3C008540, MELO3C008542, MELO3C008543, MELO3C008547, MELO3C008552, MELO3C008554, MELO3C008560, MELO3C008565, MELO3C008566, MELO3C008570, MELO3C008578, MELO3C008579, MELO3C008585, MELO3C008587, MELO3C008588, MELO3C008594, MELO3C008597,
MELO3C008601, MELO3C008602, MELO3C008606, MELO3C008621, MELO3C008625, MELO3C008632, MELO3C008636, MELO3C008645, MELO3C008648, MELO3C008652, MELO3C008654, MELO3C008655, MELO3C008657, MELO3C008659, MELO3C008664, MELO3C008667, MELO3C008669, MELO3C008670, MELO3C008676, MELO3C008688, MELO3C008689, MELO3C008692, MELO3C008698, MELO3C008706, MELO3C008713,
MELO3C008719, MELO3C008726, MELO3C008742, MELO3C008743, MELO3C008745, MELO3C008749, MELO3C008766, MELO3C008769, MELO3C008777, MELO3C008779, MELO3C008781, MELO3C008783, MELO3C008791, MELO3C008803, MELO3C008810, MELO3C008815, MELO3C008817, MELO3C008848, MELO3C008853, MELO3C008857, MELO3C008861, MELO3C008862, MELO3C008883, MELO3C008890, MELO3C008891,
MELO3C008907, MELO3C008923, MELO3C008930, MELO3C008938, MELO3C008940, MELO3C008941, MELO3C008947, MELO3C008955, MELO3C008970, MELO3C008980, MELO3C008993, MELO3C009018, MELO3C009023, MELO3C009029, MELO3C009030, MELO3C009038, MELO3C009046, MELO3C009055, MELO3C009057, MELO3C009060, MELO3C009064, MELO3C009065, MELO3C009073, MELO3C009085, MELO3C009087,
MELO3C009089, MELO3C009101, MELO3C009109, MELO3C009114, MELO3C009121, MELO3C009122, MELO3C009126, MELO3C009130, MELO3C009133, MELO3C009134, MELO3C009136, MELO3C009137, MELO3C009142, MELO3C009152, MELO3C009160, MELO3C009162, MELO3C009166, MELO3C009167, MELO3C009172, MELO3C009195, MELO3C009211, MELO3C009220, MELO3C009225, MELO3C009226, MELO3C009229,
MELO3C009231, MELO3C009237, MELO3C009242, MELO3C009251, MELO3C009261, MELO3C009271, MELO3C009277, MELO3C009278, MELO3C009281, MELO3C009288, MELO3C009293, MELO3C009294, MELO3C009299, MELO3C009306, MELO3C009311, MELO3C009312, MELO3C009325, MELO3C009337, MELO3C009367, MELO3C009372, MELO3C009373, MELO3C009384, MELO3C009388, MELO3C009390, MELO3C009399,
MELO3C009403, MELO3C009405, MELO3C009409, MELO3C009418, MELO3C009420, MELO3C009423, MELO3C009424, MELO3C009434, MELO3C009435, MELO3C009442, MELO3C009451, MELO3C009456, MELO3C009460, MELO3C009464, MELO3C009466, MELO3C009471, MELO3C009477, MELO3C009483, MELO3C009485, MELO3C009488, MELO3C009489, MELO3C009492, MELO3C009509, MELO3C009512, MELO3C009515,
MELO3C009518, MELO3C009532, MELO3C009533, MELO3C009539, MELO3C009554, MELO3C009569, MELO3C009573, MELO3C009584, MELO3C009601, MELO3C009603, MELO3C009608, MELO3C009616, MELO3C009617, MELO3C009618, MELO3C009619, MELO3C009620, MELO3C009624, MELO3C009631, MELO3C009645, MELO3C009654, MELO3C009671, MELO3C009680, MELO3C009689, MELO3C009699, MELO3C009709,
MELO3C009714, MELO3C009726, MELO3C009735, MELO3C009738, MELO3C009741, MELO3C009747, MELO3C009753, MELO3C009761, MELO3C009768, MELO3C009777, MELO3C009778, MELO3C009783, MELO3C009795, MELO3C009807, MELO3C009808, MELO3C009833, MELO3C009843, MELO3C009845, MELO3C009849, MELO3C009850, MELO3C009872, MELO3C009878, MELO3C009881, MELO3C009889, MELO3C009896,
MELO3C009900, MELO3C009902, MELO3C009910, MELO3C009913, MELO3C009915, MELO3C009917, MELO3C009925, MELO3C009934, MELO3C009936, MELO3C009946, MELO3C009958, MELO3C009959, MELO3C009961, MELO3C009963, MELO3C009968, MELO3C009980, MELO3C009982, MELO3C009986, MELO3C009993, MELO3C010022, MELO3C010023, MELO3C010024, MELO3C010049, MELO3C010050, MELO3C010056,
MELO3C010080, MELO3C010087, MELO3C010089, MELO3C010098, MELO3C010109, MELO3C010155, MELO3C010164, MELO3C010166, MELO3C010172, MELO3C010193, MELO3C010198, MELO3C010201, MELO3C010212, MELO3C010246, MELO3C010247, MELO3C010248, MELO3C010250, MELO3C010256, MELO3C010259, MELO3C010260, MELO3C010263, MELO3C010265, MELO3C010278, MELO3C010296, MELO3C010303,
MELO3C010307, MELO3C010328, MELO3C010331, MELO3C010347, MELO3C010367, MELO3C010380, MELO3C010382, MELO3C010388, MELO3C010391, MELO3C010396, MELO3C010398, MELO3C010407, MELO3C010412, MELO3C010415, MELO3C010432, MELO3C010433, MELO3C010443, MELO3C010451, MELO3C010455, MELO3C010465, MELO3C010472, MELO3C010477, MELO3C010484, MELO3C010487, MELO3C010498,
MELO3C010503, MELO3C010517, MELO3C010522, MELO3C010528, MELO3C010534, MELO3C010535, MELO3C010536, MELO3C010542, MELO3C010548, MELO3C010550, MELO3C010559, MELO3C010563, MELO3C010568, MELO3C010569, MELO3C010572, MELO3C010573, MELO3C010576, MELO3C010577, MELO3C010578, MELO3C010586, MELO3C010589, MELO3C010590, MELO3C010594, MELO3C010601, MELO3C010610,
MELO3C010612, MELO3C010613, MELO3C010614, MELO3C010616, MELO3C010621, MELO3C010623, MELO3C010630, MELO3C010631, MELO3C010632, MELO3C010633, MELO3C010636, MELO3C010637, MELO3C010639, MELO3C010643, MELO3C010649, MELO3C010650, MELO3C010651, MELO3C010656, MELO3C010657, MELO3C010675, MELO3C010676, MELO3C010681, MELO3C010682, MELO3C010683, MELO3C010685,
MELO3C010686, MELO3C010687, MELO3C010688, MELO3C010689, MELO3C010692, MELO3C010696, MELO3C010698, MELO3C010704, MELO3C010709, MELO3C010718, MELO3C010725, MELO3C010744, MELO3C010760, MELO3C010764, MELO3C010775, MELO3C010781, MELO3C010786, MELO3C010791, MELO3C010803, MELO3C010807, MELO3C010808, MELO3C010811, MELO3C010813, MELO3C010816, MELO3C010819,
MELO3C010849, MELO3C010862, MELO3C010873, MELO3C010884, MELO3C010891, MELO3C010892, MELO3C010893, MELO3C010900, MELO3C010903, MELO3C010904, MELO3C010906, MELO3C010908, MELO3C010911, MELO3C010914, MELO3C010915, MELO3C010921, MELO3C010925, MELO3C010944, MELO3C010948, MELO3C010953, MELO3C010961, MELO3C010962, MELO3C010979, MELO3C010999, MELO3C011001,
MELO3C011004, MELO3C011033, MELO3C011036, MELO3C011038, MELO3C011045, MELO3C011048, MELO3C011050, MELO3C011053, MELO3C011071, MELO3C011074, MELO3C011085, MELO3C011089, MELO3C011092, MELO3C011098, MELO3C011100, MELO3C011102, MELO3C011104, MELO3C011120, MELO3C011130, MELO3C011132, MELO3C011133, MELO3C011140, MELO3C011145, MELO3C011165, MELO3C011171,
MELO3C011174, MELO3C011175, MELO3C011176, MELO3C011192, MELO3C011198, MELO3C011202, MELO3C011208, MELO3C011214, MELO3C011223, MELO3C011224, MELO3C011233, MELO3C011238, MELO3C011253, MELO3C011265, MELO3C011267, MELO3C011269, MELO3C011279, MELO3C011282, MELO3C011284, MELO3C011288, MELO3C011290, MELO3C011292, MELO3C011297, MELO3C011303, MELO3C011322,
MELO3C011323, MELO3C011325, MELO3C011327, MELO3C011336, MELO3C011343, MELO3C011346, MELO3C011357, MELO3C011361, MELO3C011364, MELO3C011366, MELO3C011374, MELO3C011387, MELO3C011388, MELO3C011390, MELO3C011394, MELO3C011396, MELO3C011397, MELO3C011398, MELO3C011399, MELO3C011402, MELO3C011415, MELO3C011421, MELO3C011425, MELO3C011427, MELO3C011429,
MELO3C011430, MELO3C011432, MELO3C011445, MELO3C011453, MELO3C011465, MELO3C011479, MELO3C011480, MELO3C011497, MELO3C011500, MELO3C011501, MELO3C011509, MELO3C011517, MELO3C011523, MELO3C011525, MELO3C011538, MELO3C011539, MELO3C011541, MELO3C011543, MELO3C011549, MELO3C011560, MELO3C011565, MELO3C011579, MELO3C011584, MELO3C011591, MELO3C011592,
MELO3C011595, MELO3C011596, MELO3C011599, MELO3C011613, MELO3C011615, MELO3C011617, MELO3C011625, MELO3C011633, MELO3C011641, MELO3C011656, MELO3C011661, MELO3C011663, MELO3C011670, MELO3C011672, MELO3C011674, MELO3C011680, MELO3C011682, MELO3C011687, MELO3C011694, MELO3C011700, MELO3C011701, MELO3C011702, MELO3C011706, MELO3C011716, MELO3C011729,
MELO3C011730, MELO3C011736, MELO3C011742, MELO3C011743, MELO3C011748, MELO3C011755, MELO3C011756, MELO3C011759, MELO3C011760, MELO3C011762, MELO3C011765, MELO3C011790, MELO3C011792, MELO3C011795, MELO3C011799, MELO3C011807, MELO3C011835, MELO3C011842, MELO3C011847, MELO3C011854, MELO3C011855, MELO3C011866, MELO3C011871, MELO3C011873, MELO3C011879,
MELO3C011885, MELO3C011889, MELO3C011902, MELO3C011910, MELO3C011921, MELO3C011922, MELO3C011929, MELO3C011953, MELO3C011958, MELO3C011962, MELO3C011968, MELO3C011972, MELO3C011976, MELO3C011980, MELO3C011981, MELO3C011984, MELO3C011986, MELO3C012000, MELO3C012011, MELO3C012013, MELO3C012016, MELO3C012039, MELO3C012048, MELO3C012050, MELO3C012054,
MELO3C012066, MELO3C012067, MELO3C012078, MELO3C012083, MELO3C012099, MELO3C012101, MELO3C012109, MELO3C012130, MELO3C012137, MELO3C012138, MELO3C012156, MELO3C012162, MELO3C012189, MELO3C012191, MELO3C012201, MELO3C012204, MELO3C012206, MELO3C012227, MELO3C012230, MELO3C012242, MELO3C012243, MELO3C012246, MELO3C012252, MELO3C012253, MELO3C012255,
MELO3C012265, MELO3C012273, MELO3C012277, MELO3C012279, MELO3C012285, MELO3C012287, MELO3C012293, MELO3C012296, MELO3C012299, MELO3C012302, MELO3C012313, MELO3C012314, MELO3C012315, MELO3C012324, MELO3C012325, MELO3C012336, MELO3C012342, MELO3C012355, MELO3C012361, MELO3C012375, MELO3C012377, MELO3C012380, MELO3C012385, MELO3C012387, MELO3C012402,
MELO3C012405, MELO3C012411, MELO3C012412, MELO3C012418, MELO3C012419, MELO3C012421, MELO3C012426, MELO3C012429, MELO3C012436, MELO3C012441, MELO3C012445, MELO3C012446, MELO3C012449, MELO3C012452, MELO3C012463, MELO3C012471, MELO3C012484, MELO3C012492, MELO3C012499, MELO3C012510, MELO3C012516, MELO3C012527, MELO3C012531, MELO3C012532, MELO3C012534,
MELO3C012541, MELO3C012559, MELO3C012572, MELO3C012577, MELO3C012581, MELO3C012600, MELO3C012616, MELO3C012622, MELO3C012628, MELO3C012643, MELO3C012649, MELO3C012651, MELO3C012657, MELO3C012659, MELO3C012663, MELO3C012687, MELO3C012707, MELO3C012711, MELO3C012721, MELO3C012725, MELO3C012731, MELO3C012732, MELO3C012754, MELO3C012757, MELO3C012759,
MELO3C012762, MELO3C012765, MELO3C012772, MELO3C012775, MELO3C012779, MELO3C012785, MELO3C012788, MELO3C012790, MELO3C012805, MELO3C012814, MELO3C012816, MELO3C012818, MELO3C012820, MELO3C012822, MELO3C012823, MELO3C012832, MELO3C012837, MELO3C012839, MELO3C012843, MELO3C012844, MELO3C012848, MELO3C012850, MELO3C012852, MELO3C012876, MELO3C012878,
MELO3C012879, MELO3C012880, MELO3C012913, MELO3C012919, MELO3C012923, MELO3C012926, MELO3C012932, MELO3C012966, MELO3C012973, MELO3C012976, MELO3C012984, MELO3C012992, MELO3C012995, MELO3C013015, MELO3C013041, MELO3C013043, MELO3C013058, MELO3C013061, MELO3C013062, MELO3C013065, MELO3C013073, MELO3C013078, MELO3C013088, MELO3C013090, MELO3C013093,
MELO3C013106, MELO3C013112, MELO3C013117, MELO3C013150, MELO3C013153, MELO3C013166, MELO3C013168, MELO3C013170, MELO3C013185, MELO3C013199, MELO3C013201, MELO3C013206, MELO3C013217, MELO3C013226, MELO3C013252, MELO3C013258, MELO3C013260, MELO3C013262, MELO3C013264, MELO3C013289, MELO3C013297, MELO3C013302, MELO3C013303, MELO3C013306, MELO3C013312
